Organism: Arabidopsis thaliana
Source: MapMan bin assignment (Mercator4 X4, Ensembl Plants 39)

Recombinase (1):
- DMC1 (DNA repair (Rad51) family protein)

DMC1-recruitment protein (2):
BRCA2B, BRCA2(IV)

RAD51c-XRCC3 accessory DSB repair heterodimer (2):
RAD51C, XRCC3

RPA presynaptic filament assembly factor complex (8):
AT3G52630 AT4G18590 AT4G19130 RPA1A RPA2 RPA32B RPA70C RPA70D

HOP2-MND1 presynaptic filament stabilization complex (1):
ATMND1

MapMan bin: Cell cycle > mitosis and meiosis > meiotic recombination > DNA strand exchange
Identifier: 13.3.6.4
Parent bin: Cell cycle > mitosis and meiosis > meiotic recombination
Child terms with annotated genes: Cell cycle > mitosis and meiosis > meiotic recombination > DNA strand exchange > recombinase (DMC1) (1); Cell cycle > mitosis and meiosis > meiotic recombination > DNA strand exchange > DMC1-recruitment protein (BRCA2) (2); Cell cycle > mitosis and meiosis > meiotic recombination > DNA strand exchange > RAD51c-XRCC3 accessory DSB repair heterodimer (2); Cell cycle > mitosis and meiosis > meiotic recombination > DNA strand exchange > RPA presynaptic filament assembly factor complex (8); Cell cycle > mitosis and meiosis > meiotic recombination > DNA strand exchange > HOP2-MND1 presynaptic filament stabilization complex (1)
